UMP biosynthesis via de novo pathway in Rhizophagus irregularis

Class: Pyrimidine metabolism. Proteins placed by automatic annotation (unreviewed entries).

Sub-pathway: (S)-dihydroorotate from bicarbonate
Step 2 of 3: aspartate carbamoyltransferase (EC 2.1.3.2); carbamoyl-phosphate synthase (glutamine-hydrolyzing) (EC 6.3.5.5); carbamoyl-phosphate synthase (ammonia) (EC 6.3.4.16); glutaminase (EC 3.5.1.2). Genes: RhiirA4_495431 (A0A2I1GZE3)
  carbamoyl phosphate + L-aspartate = N-carbamoyl-L-aspartate + phosphate + H(+) [RHEA:20013]
  hydrogencarbonate + L-glutamine + 2 ATP + H2O = carbamoyl phosphate + L-glutamate + 2 ADP + phosphate + 2 H(+) [RHEA:18633]
  hydrogencarbonate + NH4(+) + 2 ATP = carbamoyl phosphate + 2 ADP + phosphate + 2 H(+) [RHEA:18029]
  L-glutamine + H2O = L-glutamate + NH4(+) [RHEA:15889]

Sub-pathway: orotate from (S)-dihydroorotate (quinone route)
Step 1 of 1: dihydroorotate dehydrogenase (quinone) (EC 1.3.5.2). Genes: RhiirA4_434884 (A0A2I1GH72)
  (S)-dihydroorotate + a quinone = orotate + a quinol [RHEA:30187]

Not placed at a step:
Other members. Genes: RhiirA4_390940 (A0A2I1FTQ6), RhiirA4_394811 (A0A2I1G1M9), RhiirA4_546625 (A0A2I1GY37), RhiirA4_336643 (A0A2N0QFQ4)
